Organism: Dehalogenimonas etheniformans. Proteins placed by automatic annotation (unreviewed entries).

Sub-pathway: 5-phospho-alpha-D-ribose 1-diphosphate from D-ribose 5-phosphate (route I)
Step 1 of 1: ribose-phosphate diphosphokinase (EC 2.7.6.1). Genes: prs (JP09_009135, A0A2P5P5A5)
  D-ribose 5-phosphate + ATP = 5-phospho-alpha-D-ribose 1-diphosphate + AMP + H(+) [RHEA:15609]

Pathway: 5-phospho-alpha-D-ribose 1-diphosphate biosynthesis (metabolic intermediate biosynthesis) in Dehalogenimonas etheniformans.
